Organism: Brassica rapa
Source: MapMan bin assignment (PLAZA 5.0)

NCRP (non-cysteine-rich-peptide) category (218):
BraA01t00158Z, BraA01t00276Z, BraA01t00375Z, BraA01t00722Z, BraA01t00887Z, BraA01t00891Z, BraA01t01000Z, BraA01t01131Z, BraA01t01735Z, BraA01t02308Z, BraA01t02363Z, BraA01t02615Z, BraA01t03240Z, BraA01t03268Z, BraA01t03582Z, BraA01t03656Z, BraA01t03670Z, BraA01t03976Z, BraA02t04704Z, BraA02t04723Z, BraA02t04724Z, BraA02t05000Z, BraA02t05141Z, BraA02t05306Z, BraA02t05789Z,
BraA02t06137Z, BraA02t06298Z, BraA02t06594Z, BraA02t06686Z, BraA02t06889Z, BraA02t07891Z, BraA02t08219Z, BraA02t08286Z, BraA02t08385Z, BraA02t08393Z, BraA02t08416Z, BraA02t08431Z, BraA02t08691Z, BraA02t09274Z, BraA02t09333Z, BraA02t09352Z, BraA02t09353Z, BraA02t09356Z, BraA03t09770Z, BraA03t09886Z, BraA03t09910Z, BraA03t09914Z, BraA03t10081Z, BraA03t11008Z, BraA03t11211Z,
BraA03t11281Z, BraA03t12455Z, BraA03t12465Z, BraA03t13025Z, BraA03t13224Z, BraA03t13237Z, BraA03t13523Z, BraA03t13835Z, BraA03t14085Z, BraA03t14217Z, BraA03t14218Z, BraA03t14877Z, BraA03t15377Z, BraA03t15456Z, BraA03t15565Z, BraA03t15566Z, BraA03t15602Z, BraA04t15872Z, BraA04t16154Z, BraA04t17366Z, BraA04t17391Z, BraA04t17407Z, BraA04t17408Z, BraA04t17651Z, BraA04t17777Z,
BraA04t17873Z, BraA04t17906Z, BraA04t17907Z, BraA04t17908Z, BraA04t18171Z, BraA04t18203Z, BraA04t18474Z, BraA05t19637Z, BraA05t19850Z, BraA05t19952Z, BraA05t20019Z, BraA05t20955Z, BraA05t21041Z, BraA05t21050Z, BraA05t21284Z, BraA05t21305Z, BraA05t21356Z, BraA05t21932Z, BraA05t21953Z, BraA05t22317Z, BraA05t23149Z, BraA06t23610Z, BraA06t23881Z, BraA06t24046Z, BraA06t24155Z,
BraA06t24161Z, BraA06t24446Z, BraA06t26083Z, BraA06t26095Z, BraA06t26108Z, BraA06t26202Z, BraA06t26368Z, BraA06t26886Z, BraA06t26971Z, BraA06t27153Z, BraA06t27171Z, BraA06t27177Z, BraA06t27251Z, BraA06t27313Z, BraA06t27573Z, BraA07t27994Z, BraA07t28535Z, BraA07t28627Z, BraA07t28630Z, BraA07t28665Z, BraA07t28869Z, BraA07t28910Z, BraA07t29040Z, BraA07t29071Z, BraA07t29434Z,
BraA07t29435Z, BraA07t29436Z, BraA07t29437Z, BraA07t29833Z, BraA07t30266Z, BraA07t30463Z, BraA07t30633Z, BraA07t30669Z, BraA07t31013Z, BraA07t31108Z, BraA07t31220Z, BraA07t31291Z, BraA07t31394Z, BraA07t31462Z, BraA07t31528Z, BraA07t31778Z, BraA08t32195Z, BraA08t32407Z, BraA08t32447Z, BraA08t32563Z, BraA08t32568Z, BraA08t32596Z, BraA08t32700Z, BraA08t33047Z, BraA08t33246Z,
BraA08t33362Z, BraA08t33636Z, BraA08t33965Z, BraA08t34221Z, BraA08t34222Z, BraA08t34243Z, BraA08t34472Z, BraA08t34501Z, BraA08t34514Z, BraA08t34682Z, BraA08t34930Z, BraA08t35031Z, BraA08t35043Z, BraA08t35162Z, BraA08t35337Z, BraA08t35469Z, BraA09t36003Z, BraA09t36107Z, BraA09t36344Z, BraA09t36527Z, BraA09t36564Z, BraA09t36622Z, BraA09t36623Z, BraA09t37103Z, BraA09t37198Z,
BraA09t37629Z, BraA09t37943Z, BraA09t38061Z, BraA09t38084Z, BraA09t38345Z, BraA09t38811Z, BraA09t38910Z, BraA09t39221Z, BraA09t39271Z, BraA09t39439Z, BraA09t39497Z, BraA09t39759Z, BraA09t39824Z, BraA09t40087Z, BraA09t40304Z, BraA09t40716Z, BraA09t40899Z, BraA09t41083Z, BraA09t41090Z, BraA09t41111Z, BraA09t41438Z, BraA09t41570Z, BraA09t41649Z, BraA09t41810Z, BraA09t41868Z,
BraA09t41975Z, BraA09t42093Z, BraA10t42634Z, BraA10t42755Z, BraA10t42864Z, BraA10t42904Z, BraA10t43220Z, BraA10t43420Z, BraA10t43753Z, BraA10t44372Z, BraA10t44398Z, BraA10t44581Z, BraA10t44817Z, BraA10t44952Z, BraA10t45253Z, BraA10t45279Z, BraA10t45389Z, BraSC37t46127Z

CRP (cysteine-rich-peptide) category (130):
BraA04t17258Z, BraA02t05995Z, BraA08t35302Z, BraA10t43790Z, BraA03t10670Z, BraA03t10721Z, BraA03t14742Z, BraA02t07055Z, BraA01t00040Z, BraA09t36707Z, BraA10t43775Z, BraA07t30513Z, BraA09t36342Z, BraA03t13135Z, BraA01t03251Z, BraA09t36341Z, BraA04t17843Z, BraA06t26406Z, BraA10t43258Z, BraA09t39928Z, BraA03t10723Z, BraA03t11441Z, BraA03t10757Z, BraA02t07372Z, BraA07t31365Z,
BraA03t14862Z, BraA02t05208Z, BraA01t00121Z, BraA06t23346Z, BraA03t13666Z, BraA07t30473Z, BraA08t33021Z, BraA08t34334Z, BraA10t42431Z, BraA05t19313Z, BraA07t28646Z, BraA10t43441Z, BraA03t13275Z, BraA07t29414Z, BraA06t24139Z, BraA04t17403Z, BraA02t07393Z, BraA10t45129Z, BraA04t16501Z, BraA09t41186Z, BraA02t07118Z, BraA01t01764Z, BraA09t38768Z, BraA02t06052Z, BraA09t39108Z,
BraA09t39292Z, BraSC132t45502Z, BraA09t40932Z, BraA03t13474Z, BraA02t08812Z, BraA08t34248Z, BraA09t36178Z, BraA09t41093Z, BraA06t26719Z, BraA09t39951Z, BraA08t32664Z, BraA01t03600Z, BraA05t23036Z, BraA03t10459Z, BraA03t12589Z, BraA08t32735Z, BraA07t28926Z, BraA01t00030Z, BraA08t35651Z, BraA05t22955Z, BraA01t03163Z, BraA03t13000Z, BraA09t41253Z, BraA01t03365Z, BraA01t02208Z,
BraA04t17277Z, BraA09t36602Z, BraA02t06238Z, BraA08t34521Z, BraA06t25177Z, BraA01t03229Z, BraA01t04270Z, BraA07t28500Z, BraA02t05027Z, BraA03t14034Z, BraA04t16849Z, BraA03t10009Z, BraA10t43443Z, BraA01t03452Z, BraA05t22685Z, BraA09t36532Z, BraA08t33975Z, BraA02t06792Z, BraA02t06988Z, BraA09t36378Z, BraA07t30566Z, BraA03t12063Z, BraA09t41681Z, BraA04t16850Z, BraA02t07834Z,
BraA06t23496Z, BraA01t02563Z, BraA09t37311Z, BraA05t20123Z, BraA06t27736Z, BraA03t13941Z, BraA01t03162Z, BraA08t33012Z, BraA09t37312Z, BraA01t02245Z, BraA05t19071Z, BraA09t41764Z, BraA10t44777Z, BraA03t11434Z, BraA02t05268Z, BraA07t30294Z, BraA01t01901Z, BraA03t14245Z, BraA06t23944Z, BraA09t39691Z, BraA01t04611Z, BraA03t10027Z, BraA09t36850Z, BraA06t25840Z, BraA10t44941Z,
BraA10t43333Z, BraA02t09197Z, BraA07t29692Z, BraA05t22122Z, BraA06t23503Z

MapMan bin: Phytohormone action > signalling peptides
Identifier: 11.10
Parent bin: Phytohormone action
Child terms with annotated genes: Phytohormone action > signalling peptides > NCRP (non-cysteine-rich-peptide) category (218); Phytohormone action > signalling peptides > CRP (cysteine-rich-peptide) category (130)
